One subsystem of PlantCoreMetabolism v2.0.0 (sshameer/Vallarino_et_al_2021), a genome-scale metabolic model of Solanum lycopersicum: 60 reactions and 33 genes.

1. RXN-9514:3-oxoacyl-[acyl-carrier protein] reductase, EC 1.1.1.100
   Acetoacetyl_ACPs + H+ + NADPH -> Beta 3 hydroxybutyryl ACPs + NADP  (plastid)
   Genes: Solyc03g111060_._3

2. 4.2.1.58-RXN:Crotonoyl-[acyl-carrier protein] hydratase
   Beta 3 hydroxybutyryl ACPs <-> Crotonyl_ACPs + H2O  (plastid)
   Genes: LOC101266461

3. RXN-9657:Enoyl-[acyl-carrier protein] reductase (NADH), EC 1.3.1.9
   NADH + H+ + Crotonyl_ACPs -> NAD + Butanoyl_ACPs  (plastid)
   Genes: LOC101248511 or LOC101252237

4. RXN-9516:3-oxoacyl-[acyl-carrier protein] synthase, EC 2.3.1.41
   MALONYL_ACP + Butanoyl_ACPs + H+ -> CARBON-DIOXIDE + ACP + 3 oxo hexanoyl ACPs  (plastid)
   Genes: Solyc00g005287_._1 or LOC104649147 or LOC101267959 or LOC101264039 or Solyc08g062275_._1

5. RXN-9518:3-oxoacyl-[acyl-carrier protein] reductase, EC 1.1.1.100
   NADPH + H+ + 3 oxo hexanoyl ACPs -> R 3 hydroxyhexanoyl ACPs + NADP  (plastid)
   Genes: Solyc03g111060_._3

6. RXN-9520:3-hydroxydecanoyl-[acyl-carrier protein] dehydratase, EC 4.2.1.59
   R 3 hydroxyhexanoyl ACPs -> H2O + Hex 2 enoyl ACPs  (plastid)

7. RXN-9658:Enoyl-[acyl-carrier protein] reductase (NADPH, B-specific), EC 1.3.1.9
   NADH + Hex 2 enoyl ACPs + H+ -> NAD + Hexanoyl_ACPs  (plastid)
   Genes: LOC101252237 or LOC101248511

8. RXN-9523:3-oxoacyl-[acyl-carrier protein] synthase, EC 2.3.1.41
   H+ + Hexanoyl_ACPs + MALONYL_ACP -> CARBON-DIOXIDE + ACP + 3 Oxo octanoyl ACPs  (plastid)
   Genes: Solyc08g062275_._1 or LOC104649147 or LOC101264039 or Solyc00g005287_._1 or LOC101267959

9. RXN-9524:3-oxoacyl-[acyl-carrier protein] reductase, EC 1.1.1.100
   3 Oxo octanoyl ACPs + NADPH + H+ -> NADP + 3 Hydroxy octanoyl ACPs  (plastid)
   Genes: Solyc03g111060_._3

10. 4.2.1.59-RXN:3-hydroxyoctanoyl-[acyl-carrier protein] dehydratase
   3 Hydroxy octanoyl ACPs -> H2O + 2 Octenoyl ACPs  (plastid)

11. RXN-9659:Enoyl-[acyl-carrier protein] reductase (NADPH, B-specific), EC 1.3.1.9
   H+ + 2 Octenoyl ACPs + NADH -> NAD + Octanoyl_ACPs  (plastid)
   Genes: LOC101248511 or LOC101252237

12. RXN-9527:3-oxoacyl-[acyl-carrier protein] synthase, EC 2.3.1.41
   Octanoyl_ACPs + H+ + MALONYL_ACP -> 3 oxo decanoyl ACPs + CARBON-DIOXIDE + ACP  (plastid)
   Genes: Solyc00g005287_._1 or Solyc08g062275_._1 or LOC101264039 or LOC101267959 or LOC104649147

13. RXN-9528:3-oxoacyl-[acyl-carrier protein] reductase, EC 1.1.1.100
   3 oxo decanoyl ACPs + NADPH + H+ -> NADP + Beta hydroxydecanoyl ACPs  (plastid)
   Genes: Solyc03g111060_._3

14. RXN-9655:NIL, EC 4.2.1.59
   Beta hydroxydecanoyl ACPs -> H2O + Trans D2 decenoyl ACPs  (plastid)

15. RXN-9660:Enoyl-[acyl-carrier protein] reductase (NADPH, B-specific), EC 1.3.1.9
   Trans D2 decenoyl ACPs + NADH + H+ -> NAD + Decanoyl_ACPs  (plastid)
   Genes: LOC101252237 or LOC101248511

16. RXN-9531:3-oxoacyl-[acyl-carrier protein] synthase, EC 2.3.1.41
   H+ + MALONYL_ACP + Decanoyl_ACPs -> 3 oxo dodecanoyl ACPs + CARBON-DIOXIDE + ACP  (plastid)
   Genes: LOC101264039 or LOC101267959 or Solyc00g005287_._1 or LOC104649147 or Solyc08g062275_._1

17. RXN-9532:3-oxoacyl-[acyl-carrier protein] reductase, EC 1.1.1.100
   3 oxo dodecanoyl ACPs + H+ + NADPH -> R 3 hydroxydodecanoyl ACPs + NADP  (plastid)
   Genes: Solyc03g111060_._3

18. RXN-9533:3-hydroxyoctanoyl-[acyl-carrier protein] dehydratase, EC 4.2.1.59
   R 3 hydroxydodecanoyl ACPs -> Dodec 2 enoyl ACPs + H2O  (plastid)

19. RXN-9661:Enoyl-[acyl-carrier protein] reductase (NADPH, B-specific), EC 1.3.1.9
   NADH + H+ + Dodec 2 enoyl ACPs -> NAD + Dodecanoyl_ACPs  (plastid)
   Genes: LOC101248511 or LOC101252237

20. RXN-9535:3-oxoacyl-[acyl-carrier protein] synthase, EC 2.3.1.41
   H+ + Dodecanoyl_ACPs + MALONYL_ACP -> CARBON-DIOXIDE + ACP + 3 oxo myristoyl ACPs  (plastid)
   Genes: LOC101264039 or Solyc08g062275_._1 or Solyc00g005287_._1 or LOC101267959 or LOC104649147

21. RXN-9536:3-oxoacyl-[acyl-carrier protein] reductase, EC 1.1.1.100
   NADPH + 3 oxo myristoyl ACPs + H+ -> NADP + R 3 hydroxymyristoyl ACPs  (plastid)
   Genes: Solyc03g111060_._3

22. RXN-9537:3-hydroxyoctanoyl-[acyl-carrier protein] dehydratase, EC 4.2.1.59
   R 3 hydroxymyristoyl ACPs -> H2O + Tetradec 2 enoyl ACPs  (plastid)

23. RXN-9662:Enoyl-[acyl-carrier protein] reductase (NADPH, B-specific), EC 1.3.1.9
   Tetradec 2 enoyl ACPs + NADH + H+ -> NAD + Myristoyl_ACPs  (plastid)
   Genes: LOC101252237 or LOC101248511

24. RXN-9539:3-oxoacyl-[acyl-carrier protein] synthase, EC 2.3.1.41
   H+ + Myristoyl_ACPs + MALONYL_ACP -> CARBON-DIOXIDE + ACP + 3 oxo palmitoyl ACPs  (plastid)
   Genes: LOC104649147 or LOC101267959 or Solyc08g062275_._1 or LOC101264039 or Solyc00g005287_._1

25. RXN-9540:3-oxoacyl-[acyl-carrier protein] reductase, EC 1.1.1.100
   3 oxo palmitoyl ACPs + H+ + NADPH -> R 3 Hydroxypalmitoyl ACPs + NADP  (plastid)
   Genes: Solyc03g111060_._3

26. 4.2.1.61-RXN:a 3-hydroxypalmitoyl-[acyl-carrier protein] dehydratase
   R 3 Hydroxypalmitoyl ACPs -> H2O + 2 Hexadecenoyl ACPs  (plastid)

27. RXN-9663:Enoyl-[acyl-carrier protein] reductase (NADPH, B-specific), EC 1.3.1.9
   2 Hexadecenoyl ACPs + NADH + H+ -> NAD + Palmitoyl_ACPs  (plastid)
   Genes: LOC101248511 or LOC101252237

28. RXN-9549:NIL, EC 3.1.2.14
   Palmitoyl_ACPs + H2O -> Palmitate + ACP + H+  (plastid)

29. RXN-9632:3-ketoacyl-[acp] synthase, EC 2.3.1.41
   MALONYL-COA + H+ + Palmitoyl_ACPs -> CARBON-DIOXIDE + CO-A + 3-oxo-stearoyl-ACPs  (plastid)
   Genes: Solyc03g122100_._2 or Solyc07g042313_._1

30. RXN-9633:3-oxoacyl-[acyl-carrier-protein] reductase, EC 1.1.1.100
   3-oxo-stearoyl-ACPs + H+ + NADPH -> NADP + R-3-hydroxystearoyl-ACPs  (plastid)
   Genes: Solyc03g111060_._3

31. RXN-9634:3-hydroxyacyl-[acyl-carrier-protein] dehydratase, EC 4.2.1.59
   R-3-hydroxystearoyl-ACPs -> Octadec-2-enoyl-ACPs + H2O  (plastid)

32. RXN-9635:Octadec-2-enoyl-ACP reductase [NADH], EC 1.3.1.9
   NADH + H+ + Octadec-2-enoyl-ACPs -> Stearoyl-ACPs + NAD  (plastid)
   Genes: LOC101252237 or LOC101248511

33. RXN-9548:stearoyl ACP hydrolase, EC 3.1.2.14
   Stearoyl-ACPs + H2O -> ACP + H+ + STEARIC-ACID  (plastid)

34. RXN-7903:stearoyl-ACP desaturase
   2 H+ + OXYGEN-MOLECULE + 2 Reduced_ferredoxins + Stearoyl-ACPs -> 2 H2O + 2 Oxidized_ferredoxins + Oleoyl-ACPs  (plastid)
   Genes: Solyc06g059700_._3 or Solyc01g009960_._3 or LOC101245370 or LOC101245664 or LOC101250561 or LOC101257379 or Solyc06g034170_._1 or LOC101246830 or LOC101266607

35. 3.1.2.14-RXN:Oleoyl-ACP hydrolase
   H2O + Oleoyl-ACPs -> OLEATE-CPD + ACP + H+  (plastid)
   Genes: LOC101249278 or LOC101261397 or Solyc05g008570_._2 or LOC101245130

36. Oleoyl-ACP desaturase
   2 Reduced_ferredoxins + 2 H+ + OXYGEN-MOLECULE + Oleoyl-ACPs -> 2 H2O + Octadecadienoyl-ACP + 2 Oxidized_ferredoxins  (plastid)

37. Octadecadienoyl-ACP hydrolase, EC 3.1.2.14
   H2O + Octadecadienoyl-ACP -> ACP + Octadecadienoate + H+  (plastid)

38. Octadecadienoyl-ACP desaturase
   2 Reduced_ferredoxins + 2 H+ + OXYGEN-MOLECULE + Octadecadienoyl-ACP -> 2 H2O + Octadecatrienoyl-ACP + 2 Oxidized_ferredoxins  (plastid)

39. Octadecatrienoyl-ACP hydrolase, EC 3.1.2.14
   H2O + Octadecatrienoyl-ACP -> ACP + LINOLENIC_ACID + H+  (plastid)

40. RXN1G-368:3-ketoacyl-[acp] synthase, EC 2.3.1.41
   MALONYL-COA + H+ + Stearoyl-ACPs -> CARBON-DIOXIDE + CO-A + 3-oxo-arachidoyl-ACPs  (plastid)

41. RXN1G-349:3-oxoacyl-[acyl-carrier-protein] reductase, EC 1.1.1.100
   3-oxo-arachidoyl-ACPs + H+ + NADPH -> R-3-hydroxyarachidoyl-ACPs + NADP  (plastid)

42. RXN1G-320:3-hydroxyacyl-[acyl-carrier-protein] dehydratase, EC 4.2.1.59
   R-3-hydroxyarachidoyl-ACPs -> trans-delta2-arachidoyl-ACPs + H2O  (plastid)

43. RXN1G-395:Trans-delta-2-arachidoyl ACP reductase [NADH], EC 1.3.1.9
   NADH + H+ + trans-delta2-arachidoyl-ACPs -> NAD + Arachidoyl-ACPs  (plastid)

44. RXN1G-445:3-ketoacyl-[acp] synthase, EC 2.3.1.41
   Arachidoyl-ACPs + H+ + MALONYL-COA -> CO-A + CARBON-DIOXIDE + 3-oxo-behenoyl-ACPs  (plastid)

45. RXN1G-469:3-oxoacyl-[acyl-carrier-protein] reductase, EC 1.1.1.100
   3-oxo-behenoyl-ACPs + H+ + NADPH -> NADP + R-3-hydroxybehenoyl-ACPs  (plastid)

46. RXN1G-363:3-hydroxyacyl-[acyl-carrier-protein] dehydratase, EC 4.2.1.59
   R-3-hydroxybehenoyl-ACPs -> trans-delta2-behenoyl-ACPs + H2O  (plastid)

47. RXN1G-488:Trans-delta-2-behenoyl ACP reductase [NADH], EC 1.3.1.9
   NADH + trans-delta2-behenoyl-ACPs + H+ -> Behenoyl-ACPs + NAD  (plastid)

48. docosanoate biosynthesis, EC 3.1.2.14
   Behenoyl-ACPs + H2O -> ACP + H+ + DOCOSANOATE  (plastid)

49. arachidate biosynthesis, EC 3.1.2.14
   Arachidoyl-ACPs + H2O -> ACP + H+ + ARACHIDIC_ACID  (plastid)

50. Arachidoyl-ACP desaturase
   Arachidoyl-ACPs + 2 Reduced_ferredoxins + 2 H+ + OXYGEN-MOLECULE -> 2 H2O + Eicosenoyl-ACP + 2 Oxidized_ferredoxins  (plastid)

51. gadoleic acid biosynthesis, EC 3.1.2.14
   Eicosenoyl-ACP + H2O -> ACP + H+ + CPD-16709  (plastid)

52. RXN-8389:palmitoyl-ACP desaturase, EC 1.14.19.2
   2 H+ + OXYGEN-MOLECULE + 2 Reduced_ferredoxins + Palmitoyl_ACPs -> 2 H2O + 2 Oxidized_ferredoxins + Palmitoleoyl-ACP  (plastid)
   Genes: Solyc01g009960_._3

53. hexadecenoate_biosynthesis_p, EC 3.1.2.14
   Palmitoleoyl-ACP + H2O -> ACP + H+ + CPD-9245  (plastid)

54. palmitoleoyl-ACP desaturase
   2 H+ + OXYGEN-MOLECULE + Palmitoleoyl-ACP + 2 Reduced_ferredoxins -> hexadecadienoate ACP + 2 H2O + 2 Oxidized_ferredoxins  (plastid)

55. hexadecadienoate biosynthesis, EC 3.1.2.14
   hexadecadienoate ACP + H2O -> ACP + H+ + CPD-17412  (plastid)

56. hexadecadienoate ACP desaturase
   hexadecadienoate ACP + 2 H+ + OXYGEN-MOLECULE + 2 Reduced_ferredoxins -> hexadecatrienoate ACP + 2 H2O + 2 Oxidized_ferredoxins  (plastid)

57. hexadecatrienoate biosynthesis, EC 3.1.2.14
   hexadecatrienoate ACP + H2O -> ACP + H+ + CPD-17291  (plastid)

58. GLUC1PURIDYLTRANS-RXN:UTP--glucose-1-phosphate uridylyltransferase, EC 2.7.7.9
   GLC-1-P + 0.18 UTP + 0.82 UTP <-> 1.63 H+ + 0.55 PPi + 0.45 bPPI + UDP_GLUCOSE  (plastid)
   Genes: LOC101248935 or Solyc02g068530_._3 or LOC101250892 or LOC101247010 or LOC101263844 or LOC101246145

59. RXN-1223:UDP-sulfoquinovose synthase, EC 3.13.1.1
   H+ + UDP_GLUCOSE + Sulfite -> H2O + UDP-SULFOQUINOVOSE  (plastid)
   Genes: SQD1

60. RXN-1224:UDP-sulfoquinovose synthase, EC 2.4.1.-
   UDP-SULFOQUINOVOSE + 1,2-Diacyl-sn-glycerol -> UDP + H+ + SULFOQUINOVOSYLDIACYLGLYCEROL  (plastid)
   Genes: LOC101249508 or LOC101252422

Subsystem: fattyacidbiosynthesis